MapMan bin: External stimuli response > temperature > sensing and signalling > transcriptional coactivator (HEMERA)
Species: Brassica rapa
Database: MapMan bin assignment (PLAZA 5.0)
Identifier: 26.4.1.3
Parent bin: External stimuli response > temperature > sensing and signalling

Genes assigned to this bin (1):
- BraA05t20047Z
